L-alanine degradation via dehydrogenase pathway in Saccharibacillus brassicae

Class: Amino-acid degradation. Proteins placed by automatic annotation (unreviewed entries).

Sub-pathway: NH(3) and pyruvate from L-alanine
Step 1 of 1: alanine dehydrogenase (EC 1.4.1.1). Genes: ald (FFV09_01455, A0A4Y6UTF4)
  L-alanine + NAD(+) + H2O = pyruvate + NH4(+) + NADH + H(+) [RHEA:18405]
